16S rRNA modification in Listeria monocytogenes EGD-e

Genome GCF_000196035.1 (Bacilli); 11 of 16 orthologous groups present.

- RsmA, 16S rRNA A1518 and A1519 N6-dimethyltransferase RsmA/KsgA/DIM1 (COG0030; EC 2.1.1.182): lmo0188 (NP_463719.1, 295 aa)
  adenosine(1518)/adenosine(1519) in 16S rRNA + 4 S-adenosyl-L-methionine = N(6)-dimethyladenosine(1518)/N(6)-dimethyladenosine(1519) in 16S rRNA + 4 S-adenosyl-L-homocysteine + 4 H(+)
- RsmB, 16S rRNA C967 or C1407 C5-methylase, RsmB/RsmF family (COG0144; EC 2.1.1.176): lmo1822 (NP_465347.1, 444 aa)
  cytidine(967) in 16S rRNA + S-adenosyl-L-methionine = 5-methylcytidine(967) in 16S rRNA + S-adenosyl-L-homocysteine + H(+)
- RsmC, 16S rRNA G1207 or 23S rRNA G1835 methylase RsmC/RlmG (COG2813; EC 2.1.1.172;EC 2.1.1.174): lmo0256 (NP_463787.1, 201 aa)
  guanosine(1207) in 16S rRNA + S-adenosyl-L-methionine = N(2)-methylguanosine(1207) in 16S rRNA + S-adenosyl-L-homocysteine + H(+); guanosine(1835) in 23S rRNA + S-adenosyl-L-methionine = N(2)-methylguanosine(1835) in 23S rRNA + S-adenosyl-L-homocysteine + H(+)
- RsmD, 16S rRNA G966 N2-methylase RsmD (COG0742; EC 2.1.1.171): lmo2053 (NP_465577.1, 185 aa)
  guanosine(966) in 16S rRNA + S-adenosyl-L-methionine = N(2)-methylguanosine(966) in 16S rRNA + S-adenosyl-L-homocysteine + H(+)
- RsmE, 16S rRNA U1498 N3-methylase RsmE (COG1385; EC 2.1.1.193): lmo1470 (NP_464995.1, 255 aa)
  uridine(1498) in 16S rRNA + S-adenosyl-L-methionine = N(3)-methyluridine(1498) in 16S rRNA + S-adenosyl-L-homocysteine + H(+)
- RsmG, 16S rRNA G527 N7-methylase RsmG (COG0357; EC 2.1.1.170): lmo2802 (NP_466324.1, 238 aa)
  guanosine(527) in 16S rRNA + S-adenosyl-L-methionine = N(7)-methylguanosine(527) in 16S rRNA + S-adenosyl-L-homocysteine
- RmsH, 16S rRNA C1402 N4-methylase RsmH (COG0275; EC 2.1.1.199): lmo2041 (NP_465565.1, 312 aa)
  cytidine(1402) in 16S rRNA + S-adenosyl-L-methionine = N(4)-methylcytidine(1402) in 16S rRNA + S-adenosyl-L-homocysteine + H(+)
- RsmI, 16S rRNA C1402 (ribose-2'-O) methylase RsmI (COG0313; EC 2.1.1.198): lmo0167 (NP_463700.1, 293 aa)
  cytidine(1402) in 16S rRNA + S-adenosyl-L-methionine = 2'-O-methylcytidine(1402) in 16S rRNA + S-adenosyl-L-homocysteine + H(+)
- RimM, 16S rRNA maturation factor RimM (COG0806): lmo1793 (NP_465318.1, 172 aa)
- RsuA, 16S rRNA U516 or 23S rRNA U2605 pseudouridylate synthase RsuA (COG1187; EC 5.4.99.19): lmo1949 (NP_465473.1, 244 aa), lmo2342 (NP_465865.1, 233 aa)
  uridine(516) in 16S rRNA = pseudouridine(516) in 16S rRNA
- YbeY, 16S rRNA maturation RNase YbeY (COG0319): lmo1465 (NP_464990.1, 161 aa)
Not found in this genome: IMP4 (COG2136), Nop10 (COG2260), Tsr3 (COG2042), GAR1 (COG3277), RlmE (COG0293)
